One subsystem of AGORA2 Extibacter muris DSM 28560, a genome-scale metabolic model of Extibacter muris DSM 28560, version 2.01: 4 reactions and 7 genes.

1. L-arabinitol:NADP oxidoreductase, EC 1.1.1.21
   L-arabinitol + NADP+ <-> L-arabinose + H+ + NADPH  (cytosol)
   Genes: Extibacter_muris_DSM_28560__.RAST.CDS.1481

2. L-arabinose isomerase, EC 5.3.1.4
   L-arabinose <-> L-Ribulose  (cytosol)
   Genes: Extibacter_muris_DSM_28560__.RAST.CDS.180 or Extibacter_muris_DSM_28560__.RAST.CDS.179

3. L-ribulose-phosphate 4-epimerase, EC 5.1.3.4
   L-Ribulose 5-phosphate <-> D-xylulose 5-phosphate(2-)  (cytosol)
   Genes: Extibacter_muris_DSM_28560__.RAST.CDS.760 or Extibacter_muris_DSM_28560__.RAST.CDS.1052 or Extibacter_muris_DSM_28560__.RAST.CDS.99

4. Rhamnulokinase, EC 2.7.1.5
   ATP + L-xylulose <-> ADP + H+ + L-Xylulose 1-phosphate  (cytosol)
   Genes: Extibacter_muris_DSM_28560__.RAST.CDS.1378

Genes: Extibacter_muris_DSM_28560__.RAST.CDS.1481, Extibacter_muris_DSM_28560__.RAST.CDS.180, Extibacter_muris_DSM_28560__.RAST.CDS.179, Extibacter_muris_DSM_28560__.RAST.CDS.760, Extibacter_muris_DSM_28560__.RAST.CDS.1052, Extibacter_muris_DSM_28560__.RAST.CDS.99, Extibacter_muris_DSM_28560__.RAST.CDS.1378

Subsystem: Pentose and glucuronate interconversions